Metabolic network seed_Seed224326_1 of Borreliella burgdorferi (strain ATCC 35210 / DSM 4680 / CIP 102532 / B31) (Borrelia burgdorferi): one group of reactions.

- Carbamoyl-phosphate:L-ornithine carbamoyltransferase (rxn01019): carbamoyl phosphate + L-ornithine => H(+) + L-citrulline + phosphate [cytoplasm]. Genes: peg.1226
- 5,10-methylenetetrahydrofolate,NADPH:dUMP C-methyltransferase (rxn04464): (6S)-5,6,7,8-tetrahydrofolate + FAD + dTMP <=> FADH2 + (6R)-5,10-methylene-5,6,7,8-tetrahydrofolate + 2 H(+) + dUMP [cytoplasm]
- 5,10-Methylenetetrahydrofolate:glycine hydroxymethyltransferase (rxn00692): (6S)-5,6,7,8-tetrahydrofolate + L-serine <=> (6R)-5,10-methylene-5,6,7,8-tetrahydrofolate + glycine + H2O [cytoplasm]. Genes: peg.985

Group: Transferases: transferring one-carbon groups (EC 2.1)
